Organism: Schaedlerella arabinosiphila. Proteins placed by automatic annotation (unreviewed entries).

Sub-pathway: (S)-tetrahydrodipicolinate from L-aspartate
Step 1 of 4: aspartate kinase (EC 2.7.2.4). Genes: EBB54_09145 (A0A3R8L2Q7)
  L-aspartate + ATP = 4-phospho-L-aspartate + ADP [RHEA:23776]
Step 3 of 4: 4-hydroxy-tetrahydrodipicolinate synthase (EC 4.3.3.7). Genes: dapA (EBB54_30125, A0A426DQW4)
  L-aspartate 4-semialdehyde + pyruvate = (2S,4S)-4-hydroxy-2,3,4,5-tetrahydrodipicolinate + H2O + H(+) [RHEA:34171]
Step 4 of 4: 4-hydroxy-tetrahydrodipicolinate reductase (EC 1.17.1.8). Genes: dapB (EBB54_02160, A0A426DCI2)
  (S)-2,3,4,5-tetrahydrodipicolinate + NADP(+) + H2O = (2S,4S)-4-hydroxy-2,3,4,5-tetrahydrodipicolinate + NADPH + H(+) [RHEA:35331]
  (S)-2,3,4,5-tetrahydrodipicolinate + NAD(+) + H2O = (2S,4S)-4-hydroxy-2,3,4,5-tetrahydrodipicolinate + NADH + H(+) [RHEA:35323]

Sub-pathway: DL-2,6-diaminopimelate from (S)-tetrahydrodipicolinate
Step 1 of 1: diaminopimelate dehydrogenase (EC 1.4.1.16). Genes: EBB54_11300 (A0A3R8R4F2)
  meso-2,6-diaminopimelate + NADP(+) + H2O = (S)-2-amino-6-oxoheptanedioate + NH4(+) + NADPH + H(+) [RHEA:13561]

Sub-pathway: LL-2,6-diaminopimelate from (S)-tetrahydrodipicolinate (aminotransferase route)
Step 1 of 1: LL-diaminopimelate aminotransferase (EC 2.6.1.83). Genes: dapL (EBB54_17805, A0A3R8JNU4)
  (2S,6S)-2,6-diaminopimelate + 2-oxoglutarate = (S)-2,3,4,5-tetrahydrodipicolinate + L-glutamate + H2O + H(+) [RHEA:23988]

Sub-pathway: DL-2,6-diaminopimelate from LL-2,6-diaminopimelate
Step 1 of 1: diaminopimelate epimerase (EC 5.1.1.7). Genes: dapF (EBB54_01715, A0A426DCA0), dapF (EBB54_17810, A0A426DJH2)
  (2S,6S)-2,6-diaminopimelate = meso-2,6-diaminopimelate [RHEA:15393]

Pathway: L-lysine biosynthesis via DAP pathway (amino-acid biosynthesis) in Schaedlerella arabinosiphila.
